One subsystem of AGORA2 Bacteroides pectinophilus ATCC 43243, a genome-scale metabolic model of Bacteroides pectinophilus ATCC 43243, version 2.01: 13 reactions and 14 genes.

1. 2-dehydro-3-deoxy-phosphogluconate aldolase, EC 4.1.2.14
   2-Dehydro-3-deoxy-D-gluconate 6-phosphate => Glyceraldehyde 3-phosphate + Pyruvate  (cytosol)

2. Transaldolase, EC 2.2.1.2
   Glyceraldehyde 3-phosphate + Sedoheptulose 7-phosphate <=> D-Erythrose 4-phosphate + D-Fructose 6-phosphate  (cytosol)
   Genes: 483218.5.800_41.peg

3. Sedoheptulose 1,7-bisphosphate D-glyceraldehyde-3-phosphate-lyase, EC 4.1.2.13
   Sedoheptulose 1,7-bisphosphate <=> Dihydroxyacetone phosphate + D-Erythrose 4-phosphate  (cytosol)
   Genes: 483218.5.peg.2696

4. Transketolase, EC 2.2.1.1
   D-Erythrose 4-phosphate + D-xylulose 5-phosphate(2-) <=> D-Fructose 6-phosphate + Glyceraldehyde 3-phosphate  (cytosol)
   Genes: 483218.5.2747_42.peg

5. Transketolase, EC 2.2.1.1
   alpha-D-Ribose 5-phosphate + D-xylulose 5-phosphate(2-) <=> Glyceraldehyde 3-phosphate + Sedoheptulose 7-phosphate  (cytosol)
   Genes: 483218.5.2747_42.peg

6. ATPSedoheptulose 7-phosphate 1-phosphotransferase, EC 2.7.1.11
   ATP + Sedoheptulose 7-phosphate => ADP + H+ + Sedoheptulose 1,7-bisphosphate  (cytosol)
   Genes: 483218.5.peg.2746 or 483218.5.peg.2756 or 483218.5.peg.773

7. gluconokinase, EC 2.7.1.12
   ATP + D-gluconate => 6-Phospho-D-gluconate + ADP + H+  (cytosol)
   Genes: 483218.5.peg.2822

8. 6-Phosphogluconolactonase, EC 3.1.1.31
   6-phospho-D-glucono-1,5-lactone + H2O => 6-Phospho-D-gluconate + H+  (cytosol)
   Genes: 483218.5.2018_32.peg

9. Phosphopentomutase, EC 5.4.2.-, 5.4.2.2, 5.4.2.7
   alpha-D-Ribose 1-phosphate <=> alpha-D-Ribose 5-phosphate  (cytosol)
   Genes: 483218.5.peg.1570 and 483218.5.peg.1571

10. Phosphoribosylpyrophosphate Synthetase, EC 2.7.6.1
   ATP + alpha-D-Ribose 5-phosphate <=> AMP + H+ + 5-Phospho-alpha-D-ribose 1-diphosphate  (cytosol)
   Genes: 483218.5.peg.258

11. Ribulose 5-Phosphate 3-Epimerase, EC 5.1.3.1
   D-ribulose 5-phosphate(2-) <=> D-xylulose 5-phosphate(2-)  (cytosol)
   Genes: 483218.5.peg.1148 or 483218.5.peg.2020

12. Xylulokinase, EC 2.7.1.17
   ATP + D-xylulose => ADP + H+ + D-xylulose 5-phosphate(2-)  (cytosol)
   Genes: 483218.5.peg.799

13. 2-Deoxy-D-Ribose 1-Phosphate 1, 5-Phosphomutase Ec:5.4.2.7
   2-Deoxy-D-ribose 1-phosphate <=> 2-deoxy-D-ribose 5-phosphate(2-)  (cytosol)
   Genes: 483218.5.peg.1570 and 483218.5.peg.1571

Subsystem: Pentose phosphate pathway